Organism: Punica granatum
Source: MapMan bin assignment (PLAZA 5.0)

Genes assigned to this bin (1):
- PGR042G2640

MapMan bin: Protein biosynthesis > ribosome biogenesis > rRNA biosynthesis > ITS1 rRNA removal > pre-rRNA processing endonuclease (NOB1)
Identifier: 17.1.1.8.3
Parent bin: Protein biosynthesis > ribosome biogenesis > rRNA biosynthesis > ITS1 rRNA removal
